Organism: Rahnella sikkimica. Proteins placed by automatic annotation (unreviewed entries).

Sub-pathway: 4-amino-4-deoxy-alpha-L-arabinose undecaprenyl phosphate from UDP-4-deoxy-4-formamido-beta-L-arabinose and undecaprenyl phosphate
Step 1 of 2: undecaprenyl-phosphate 4-deoxy-4-formamido-L-arabinose transferase (EC 2.4.2.53). Genes: arnC (BV494_08905, A0A2L1UQ36)
  UDP-4-deoxy-4-formamido-beta-L-arabinose + di-trans,octa-cis-undecaprenyl phosphate = 4-deoxy-4-formamido-alpha-L-arabinopyranosyl di-trans,octa-cis-undecaprenyl phosphate + UDP [RHEA:27722]
Step 2 of 2: 4-deoxy-4-formamido-L-arabinose-phosphoundecaprenol deformylase (EC 3.5.1.n3). Genes: arnD (BV494_08895, A0A2L1UQ37)
  4-deoxy-4-formamido-alpha-L-arabinopyranosyl di-trans,octa-cis-undecaprenyl phosphate + H2O = 4-amino-4-deoxy-alpha-L-arabinopyranosyl di-trans,octa-cis-undecaprenyl phosphate + formate [RHEA:27734]

Pathway: 4-amino-4-deoxy-alpha-L-arabinose undecaprenyl phosphate biosynthesis (glycolipid biosynthesis) in Rahnella sikkimica.
